One subsystem of Path2Models BMID000000142047, a genome-scale metabolic model of Candida albicans (strain SC5314 / ATCC MYA-2876): 13 reactions and 25 genes.
The model assigns no subsystems; reactions are grouped by the KEGG pathway of their KEGG reaction, so a group may be only a fragment of its pathway. Arrows are two-way because the pipeline did not curate directions.

reaction | equation | compartment | EC | gene rule | PMID
Palmitoyl-CoA hydrolase | H2O + palmitoyl-CoA ⇌ H(+) + palmitate + CoA | intracellular | 3.1.2.2, 3.1.2.22 | CaO19_540 or CaO19_8173 or CaO19_272 or CaO19_7156 or CaO19_7379 or CaO19_7592 or CaO19_7904 | -
R07950 | FAD + (6Z,9Z,12Z,15Z,18Z)-Tetracosapentaenoyl-CoA ⇌ FADH2 + (2E,6Z,9Z,12Z,15Z,18Z)-Tetracosahexa-2,6,9,12,15,18-enoyl-CoA | intracellular | 1.3.3.6 | CaO19_13146 or CaO19_1652 or CaO19_5723 or CaO19_9221 | -
R07758 | H(+) + malonyl-CoA(5-) + palmitoyl-CoA ⇌ CoA + CO(2) + 3-oxooctadecanoyl-CoA(4-) | intracellular | 2.3.1.199 | CaO19_13699 or CaO19_6343 | -
R07759 | H(+) + 3-oxooctadecanoyl-CoA(4-) + NADPH ⇌ 3-hydroxyoctadecanoyl-CoA(4-) + NADP(+) | intracellular | 1.1.1.-, 1.1.1.211, 1.1.1.330 | CaO19_11340 or CaO19_3859 | -
R07760 | H2O + trans-2-octadecenoyl-CoA(4-) ⇌ 3-hydroxyoctadecanoyl-CoA(4-) | intracellular | 4.2.1.-, 4.2.1.134, 4.2.1.17, 4.2.1.74 | CaO19_12623 or CaO19_12624 or CaO19_5156 or CaO19_5157 | -
R07763 | H(+) + 3-Oxostearoyl-[acp] + NADPH ⇌ 3-Hydroxyoctadecanoyl-[acp] + NADP(+) | intracellular | 1.1.1.100 | CaO19_11340 or CaO19_3859 | -
R07764 | H2O + (2E)-Octadecenoyl-[acp] ⇌ 3-Hydroxyoctadecanoyl-[acp] | intracellular | 4.2.1.134 | CaO19_12623 or CaO19_12624 or CaO19_5156 or CaO19_5157 | -
R07761 | H(+) + NADPH + trans-2-octadecenoyl-CoA(4-) ⇌ stearoyl-CoA(4-) + NADP(+) | intracellular | 1.3.1.-, 1.3.1.38 | CaO19_10803 or CaO19_3293 | -
steroyl-CoA,hydrogen-donor:oxygen oxidoreductase | 2 H(+) + 2 ferrocytochrome b5 + stearoyl-CoA(4-) + dioxygen ⇌ 2 ferricytochrome b5 + 2 H2O + oleoyl-CoA(4-) | intracellular | 1.14.19.1 | CaO19_12583 or CaO19_5117 | -
R07762 | CO(2) + 3-Oxostearoyl-[acp] + holo-[acyl-carrier protein] ⇌ carboxyacetyl-[acyl-carrier protein] + palmitoyl-[acyl-carrier protein] | intracellular | 2.3.1.179, 2.3.1.199, 2.3.1.41 | CaO19_13398 or CaO19_5977 or CaO19_13699 or CaO19_6343 | -
R07765 | H(+) + NADH(2-) + (2E)-Octadecenoyl-[acp] ⇌ Octadecanoyl-[acyl-carrier protein] + NAD(+) | intracellular | 1.3.1.93 | CaO19_10803 or CaO19_3293 | -
Acyl-[acyl-carrier-protein],hydrogen-donor:oxygen oxidoreductase | Oleoyl-[acyl-carrier protein] + 2 H2O + an oxidized electron acceptor ⇌ Octadecanoyl-[acyl-carrier protein] + AH2 + dioxygen | intracellular | 1.14.19.2 | CaO19_12583 or CaO19_5117 | -
R07934 | FAD + (6Z,9Z,12Z,15Z,18Z,21Z)-Tetracosahexaenoyl-CoA ⇌ FADH2 + (2E,6Z,9Z,12Z,15Z,18Z,21Z)-Tetracosahepta-2,6,9,12,15,18,21-enoyl- CoA | intracellular | 1.3.3.6 | CaO19_13146 or CaO19_1652 or CaO19_5723 or CaO19_9221 | -

Subsystem: Biosynthesis of unsaturated fatty acids